A KEGG organism pathway
Organism: Mycobacterium paragordonae (Prokaryotes > Bacteria > Actinomycetota > Mycobacterium)
The steps and any description are KEGG's general ones. This genome's genes are matched to them by orthology.

Genes
* C0J29_00135: peptidylprolyl isomerase [K03767; EC 5.2.1.8]

Name of this pathway: Viral life cycle - HIV-1 - Mycobacterium paragordonae
KEGG pathway mpag03250
Class: Genetic Information Processing > Information processing in viruses
